MapMan bin: Solute transport > carrier-mediated transport > BART superfamily > AEC family > auxin transporter (PILS)
Species: Aegilops tauschii
Database: MapMan bin assignment (PLAZA 5.0)
Identifier: 24.2.5.2.2
Parent bin: Solute transport > carrier-mediated transport > BART superfamily > AEC family

Genes assigned to this bin (6):
AET3Gv20772300, AET3Gv21227200, AET4Gv20763600, AET5Gv20626900, AET5Gv20822900, AET6Gv21013000
